ADP-L-glycero-beta-D-manno-heptose biosynthesis in Bradyrhizobium australiense

Class: Nucleotide-sugar biosynthesis. Proteins placed by automatic annotation (unreviewed entries).

Sub-pathway: ADP-L-glycero-beta-D-manno-heptose from D-glycero-beta-D-manno-heptose 7-phosphate
Step 3 of 4: D-glycero-beta-D-manno-heptose 1-phosphate adenylyltransferase (EC 2.7.7.70); D-glycero-beta-D-manno-heptose-7-phosphate kinase (EC 2.7.1.167). Genes: rfaE1 (HCN58_16690, A0A7Y4LX03)
  D-glycero-beta-D-manno-heptose 1-phosphate + ATP + H(+) = ADP-D-glycero-beta-D-manno-heptose + diphosphate [RHEA:27465]
  D-glycero-beta-D-manno-heptose 7-phosphate + ATP = D-glycero-beta-D-manno-heptose 1,7-bisphosphate + ADP + H(+) [RHEA:27473]
Step 4 of 4: ADP-glyceromanno-heptose 6-epimerase (EC 5.1.3.20). Genes: rfaD (HCN58_16685, A0A7Y4LWJ5)
  ADP-D-glycero-beta-D-manno-heptose = ADP-L-glycero-beta-D-manno-heptose [RHEA:17577]
